Organism: Arthrobacter ulcerisalmonis. Proteins placed by automatic annotation (unreviewed entries).

Other members. Genes: pmt (PSET11_02017, A0A3P5X0F2)

Pathway: protein glycosylation (protein modification) in Arthrobacter ulcerisalmonis.
